Lysine degradation I

Organism: Oryza meridionalis
Source: Plant Reactome R-OME-1119446; GO: L-lysine catabolic process (GO:0019477)

Inferred computationally, by protein orthology, from the curated rice pathway; names of forms and residue numbers follow that pathway's proteins.

Part of: Amino acid catabolism

Steps:

1. Lysine decarboxylase
Reaction: L-Lys -> CO2 + cadaverine
Compartment: cytosol
Catalyst: OMERI02G07420, lysine decarboxylase activity (EC 4.1.1.18)
Where:
  L-Lys = L-lysinium(1+)

Members (1): OMERI02G07420